Vesicle trafficking > Golgi-ER retrograde trafficking > Coat protein I (COPI) coatomer machinery
Beta vulgaris, MapMan bin assignment (PLAZA 5.0)

Identifier: 22.2.1
Parent bin: Vesicle trafficking > Golgi-ER retrograde trafficking
Child terms with annotated genes: Vesicle trafficking > Golgi-ER retrograde trafficking > Coat protein I (COPI) coatomer machinery > coat protein complex (10)

Vesicle trafficking > Golgi-ER retrograde trafficking > Coat protein I (COPI) coatomer machinery > coat protein complex (10):
EL10Ac1g00565, EL10Ac6g15081, EL10Ac7g16369, EL10Ac7g18185, EL10Ac8g18392, EL10Ac8g19524, EL10Ac9g21671, EL10Ac9g21732, EL10Ac9g21942, EL10Ac9g21993
